Organism: Teredinibacter turnerae T7901, genome GCF_000023025.1 (Gammaproteobacteria); 7 of 10 orthologous groups of one pathway present.

- ThrA, Homoserine dehydrogenase (COG0460; EC 1.1.1.3): TERTU_RS02070 (WP_015820722.1, 332 aa), TERTU_RS05175 (WP_015817208.1, 439 aa)
  (1) L-homoserine + NAD(+) = L-aspartate 4-semialdehyde + NADH + H(+). (2) L-homoserine + NADP(+) = L-aspartate 4-semialdehyde + NADPH + H(+)
- MetC, Cystathionine gamma-synthase (COG0626; EC 2.5.1.48): TERTU_RS11015 (WP_015819756.1, 402 aa)
  O-succinyl-L-homoserine + L-cysteine = L,L-cystathionine + succinate + H(+)
- MET2, Homoserine O-acetyltransferase (COG2021; EC 2.3.1.31): TERTU_RS00980 (WP_015817511.1, 383 aa)
  L-homoserine + acetyl-CoA = O-acetyl-L-homoserine + CoA
- MetE, Methionine synthase II (cobalamin-independent) (COG0620; EC 2.1.1.14): TERTU_RS20795 (WP_228378334.1, 764 aa)
  5-methyltetrahydropteroyltri-L-glutamate + L-homocysteine = tetrahydropteroyltri-L-glutamate + L-methionine
- MetH1, Methionine synthase I (cobalamin-dependent), methyltransferase domain (COG0646; EC 2.1.1.13): TERTU_RS09440 (WP_015817782.1, 1229 aa)
  (6S)-5-methyl-5,6,7,8-tetrahydrofolate + L-homocysteine = (6S)-5,6,7,8-tetrahydrofolate + L-methionine
- MetH2, Methionine synthase I, cobalamin-binding domain (COG1410; EC 2.1.1.13): TERTU_RS09440 (WP_015817782.1, 1229 aa)
  (6S)-5-methyl-5,6,7,8-tetrahydrofolate + L-homocysteine = (6S)-5,6,7,8-tetrahydrofolate + L-methionine
- MetK, S-adenosylmethionine synthetase (COG0192; EC 2.5.1.6): TERTU_RS17650 (WP_015819215.1, 384 aa)
  L-methionine + ATP + H2O = S-adenosyl-L-methionine + phosphate + diphosphate
Not found in this genome: MetA (COG1897), MET17 (COG2873), MetK2 (COG1812)

Pathway or system: Methionine biosynthesis.
